Aromatic Compounds Degradation, Toluene Pathway in Idiomarina planktonica CGMCC 1 12458
Subsystem of EMBL GEMs Idiomarina planktonica CGMCC 1 12458, a genome-scale metabolic model of Idiomarina planktonica CGMCC 1 12458. It holds 3 reactions and 1 gene.
The model file names no subsystems; reactions are grouped by the subsystem or pathway that their identifiers have in BiGG, VMH, KEGG or MetaCyc, so a group may be only a fragment of its pathway.

1. Catechol 2 3 dioxygenase (CAT23DOX), EC 1.13.11.2
   O2 + Catechol → 2-Hydroxymuconate semialdehyde  (cytosol)

2. 2 hydroxymuconic semi aldehyde (HMSH), EC 3.7.1.9
   H2O + 2-Hydroxymuconate semialdehyde → Formate + 2 H+ + 2-Oxopent-4-enoate  (cytosol)
   Genes: WP_086434987.1

3. Toluene monooxygenase  pWW0 (XMO), EC 1.14.13, 1.14.13.
   H+ + NADH + O2 + Toluene → H2O + NAD+ + Benzyl alcohol  (cytosol)